One subsystem of EMBL GEMs Leptospira kirschneri serovar Cynopteri str 3522 CT, a genome-scale metabolic model of Leptospira kirschneri serovar Cynopteri str 3522 CT: 6 reactions and 8 genes.
The model file names no subsystems; reactions are grouped by the subsystem or pathway that their identifiers have in BiGG, VMH, KEGG or MetaCyc, so a group may be only a fragment of its pathway.

1. Glucose 6 phosphate isomerase, EC 5.3.1.9
   D-Glucose 6-phosphate ⇌ Beta D glucose 6 phosphate  (cytosol)
   Genes: WP_004758019.1

2. Ribose-5-phosphate isomerase, EC 5.3.1.6
   Alpha-D-Ribose 5-phosphate ⇌ D-Ribulose 5-phosphate  (cytosol)
   Genes: WP_004763369.1

3. Ribulose 5-phosphate 3-epimerase, EC 5.1.3.1
   D-Ribulose 5-phosphate ⇌ D-Xylulose 5-phosphate  (cytosol)
   Genes: WP_004752355.1

4. Transketolase, EC 2.2.1.1
   Alpha-D-Ribose 5-phosphate + D-Xylulose 5-phosphate ⇌ Glyceraldehyde 3-phosphate + Sedoheptulose 7-phosphate  (cytosol)
   Genes: (WP_002740998.1 and WP_004777170.1) or (WP_004755702.1 and WP_016560828.1)

5. Transaldolase, EC 2.2.1.2
   Glyceraldehyde 3-phosphate + Sedoheptulose 7-phosphate ⇌ D-Erythrose 4-phosphate + D-Fructose 6-phosphate  (cytosol)
   Genes: WP_000424879.1

6. Transketolase, EC 2.2.1.1
   D-Erythrose 4-phosphate + D-Xylulose 5-phosphate ⇌ D-Fructose 6-phosphate + Glyceraldehyde 3-phosphate  (cytosol)
   Genes: (WP_002740998.1 and WP_004777170.1) or (WP_004755702.1 and WP_016560828.1)

Subsystem: Pentose phosphate pathway